Pathway: Biotin metabolism - Clavibacter zhangzhiyongii
KEGG pathway czh00780
Organism: Clavibacter zhangzhiyongii (Prokaryotes > Bacteria > Actinomycetota > Clavibacter)
Genes are placed on KEGG's reference pathway by orthology. The organism may not use every step.
Class: Metabolism > Metabolism of cofactors and vitamins

Biotin (vitamin H or vitamin B7) is the essential cofactor of biotin-dependent carboxylases, such as pyruvate carboxylase and acetyl-CoA carboxylase. Mammals cannot synthesize biotin, while in bacteria, fungi, and plants it is synthesized from pimelate thioester through different pathways. In E. coli and many organisms, pimelate thioester is derived from malonyl-ACP. The pathway starts with the methylation to malonyl-ACP methyl ester, followed by the fatty acid chain elongation cycle to form pimeloyl-ACP methyl ester, which is then demethylated to form pimeloyl-ACP. Pimeloyl-ACP is converted to biotin through the final four steps in the biotin bicyclic ring assembly, which are conserved among biotin-producing organisms. In B. subtilis, biotin is derived from pimeloyl-ACP formed by oxidative cleavage of long-chain acyl-ACPs. Some bacteria synthesize biotin from pimeloyl-CoA derived from pimelate. Biotin is covalently attached to biotin-dependent carboxylase by biotin protein ligase, also known as holocarboxylase synthase in mammals, to form an active holocarboxylase. After degradation of the biotinylated carboxylase into biocytin, it is further degraded by biotinidase to release free biotin, which is recycled in holocarboxylase synthesis. Biotin is catabolized by beta-oxidation of the valeric acid side chain or oxidation of sulfur in the heterocyclic ring.

Reactions:
- Malonyl-[acp] methyl ester => 3-Ketoglutaryl-[acp] methyl ester. Malonyl-[acp] methyl ester + Malonyl-[acyl-carrier protein] <=> 3-Ketoglutaryl-[acp] methyl ester + CO2 + Acyl-carrier protein (R10115, EC 2.3.1.179). Catalysed by 3-oxoacyl-[acyl-carrier-protein] synthase II: H9X71_07830.
- 3-Ketoglutaryl-[acp] methyl ester => 3-Hydroxyglutaryl-[acp] methyl ester. 3-Ketoglutaryl-[acp] methyl ester + NADPH + H+ <=> 3-Hydroxyglutaryl-[acp] methyl ester + NADP+ (R10116, EC 1.1.1.100). Catalysed by 3-oxoacyl-[acyl-carrier protein] reductase: fabG (H9X71_08650), H9X71_09020.
- Glutaryl-[acp] methyl ester => 3-Ketopimeloyl-[acp] methyl ester. Glutaryl-[acp] methyl ester + Malonyl-[acyl-carrier protein] <=> 3-Ketopimeloyl-[acp] methyl ester + CO2 + Acyl-carrier protein (R10119, EC 2.3.1.179). Catalysed by 3-oxoacyl-[acyl-carrier-protein] synthase II: H9X71_07830.
- 3-Ketopimeloyl-[acp] methyl ester => 3-Hydroxypimeloyl-[acp] methyl ester. 3-Ketopimeloyl-[acp] methyl ester + NADPH + H+ <=> 3-Hydroxypimeloyl-[acp] methyl ester + NADP+ (R10120, EC 1.1.1.100). Catalysed by 3-oxoacyl-[acyl-carrier protein] reductase: fabG, H9X71_09020.
- Biotin => Biotinyl-5'-AMP. ATP + Biotin <=> Diphosphate + Biotinyl-5'-AMP (R01074, EC 6.3.4.15). Catalysed by BirA family transcriptional regulator, biotin operon repressor / biotin---[acetyl-CoA-carboxylase] ligase: H9X71_04625.
- Biotinyl-5'-AMP => Holo-[carboxylase]. Biotinyl-5'-AMP + Apo-[carboxylase] <=> AMP + Holo-[carboxylase] (R05145, EC 6.3.4.15). Catalysed by BirA family transcriptional regulator, biotin operon repressor / biotin---[acetyl-CoA-carboxylase] ligase: H9X71_04625.
